Upstream protein: HADHB
Organism: Homo sapiens
Modification: phosphorylation
Evidence: text mining, prediction, high-throughput screens or automatic expansion of pathway diagrams; not curated as such by hand; the effect may be indirect
Protein name: Trifunctional enzyme subunit beta, mitochondrial

Proteins and sites reported downstream:
FOXO3: Ser294 [REACH; PMID 25202904]